Glycine cleavage in Kitasatospora setae KM-6054

Genome GCF_000269985.1 (Actinomycetota); 5 of 5 orthologous groups present.

- GcvP1, Glycine cleavage system protein P (pyridoxal-binding), N-terminal domain (COG0403; EC 1.4.4.2): KSE_RS07445 (WP_014134671.1, 956 aa)
  N(6)-[(R)-lipoyl]-L-lysyl-[glycine-cleavage complex H protein] + glycine + H(+) = N(6)-[(R)-S(8)-aminomethyldihydrolipoyl]-L-lysyl-[glycine-cleavage complex H protein] + CO2
- GcvP2, Glycine cleavage system protein P (pyridoxal-binding), C-terminal domain (COG1003; EC 1.4.4.2): KSE_RS07445 (WP_014134671.1, 956 aa)
  N(6)-[(R)-lipoyl]-L-lysyl-[glycine-cleavage complex H protein] + glycine + H(+) = N(6)-[(R)-S(8)-aminomethyldihydrolipoyl]-L-lysyl-[glycine-cleavage complex H protein] + CO2
- GcvT, Glycine cleavage system protein T (aminomethyltransferase) (COG0404; EC 2.1.2.10): KSE_RS25120 (WP_014138166.1, 372 aa), KSE_RS45890 (WP_014137328.1, 342 aa)
  N(6)-[(R)-S(8)-aminomethyldihydrolipoyl]-L-lysyl-[protein] + (6S)-5,6,7,8-tetrahydrofolate = N(6)-[(R)-dihydrolipoyl]-L-lysyl-[protein] + (6R)-5,10-methylene-5,6,7,8-tetrahydrofolate + NH4(+)
- GcvH, Glycine cleavage system protein H (lipoate-binding) (COG0509): KSE_RS25115 (WP_014138165.1, 124 aa)
- Lpd, Dihydrolipoyl dehydrogenase (COG1249; EC 1.8.1.4): KSE_RS05005 (WP_014134185.1, 478 aa), KSE_RS10900 (WP_014135356.1, 462 aa), KSE_RS14740 (WP_033259271.1, 505 aa), KSE_RS30250 (WP_014139176.1, 468 aa), KSE_RS33010 (WP_014139732.1, 473 aa)
  N(6)-[(R)-dihydrolipoyl]-L-lysyl-[protein] + NAD(+) = N(6)-[(R)-lipoyl]-L-lysyl-[protein] + NADH + H(+)
